One subsystem of EMBL GEMs Thermosediminibacter oceani DSM 16646, a genome-scale metabolic model of Thermosediminibacter oceani DSM 16646: 4 reactions and 8 genes.
The model file names no subsystems; reactions are grouped by the subsystem or pathway that their identifiers have in BiGG, VMH, KEGG or MetaCyc, so a group may be only a fragment of its pathway.

1. Isobutyryl-CoA mutase, EC 5.4.99.13
   Butanoyl-CoA <=> Isobutyryl-CoA  (cytosol)
   Genes: WP_013275996.1 and WP_013275997.1

2. Inositol 2-dehydrogenase, EC 1.1.1.18
   Myo-Inositol + Nicotinamide adenine dinucleotide => H+ + Nicotinamide adenine dinucleotide - reduced + 2-Inosose  (cytosol)
   Genes: WP_013276358.1

3. 2-ketoglutarate ferredoxin oxidoreductase
   2-Oxoglutarate + Coenzyme A + Ferredoxin (oxidized form 4:2) => CO2 + H+ + Succinyl-CoA + Ferredoxin (reduced form 4:2)  (cytosol)
   Genes: WP_013275999.1 and WP_013276000.1 and WP_041423883.1 and WP_049817902.1

4. Pyruvate,phosphate dikinase., EC 2.7.9.1
   ATP + Phosphate + Pyruvate => AMP + H+ + Phosphoenolpyruvate + Diphosphate  (cytosol)
   Genes: WP_013275733.1

Subsystem: Central Metabolism